EMBL GEMs Thermoanaerobacterium xylanolyticum LX 11: Amino Acid Metabolism
Organism: Thermoanaerobacterium xylanolyticum LX 11
8 reactions and 6 genes.
The model file names no subsystems; reactions are grouped by the subsystem or pathway that their identifiers have in BiGG, VMH, KEGG or MetaCyc, so a group may be only a fragment of its pathway.

1. L-alanine dehydrogenase, EC 1.4.1.1
   L-Alanine + H2O + NAD+ -> H+ + NADH + Ammonium + Pyruvate  (cytosol)
   Genes: WP_013788393.1

2. Citramalate synthase
   Acetyl-CoA + H2O + Pyruvate -> CoA + H+ + Citramalate  (cytosol)
   Genes: WP_013787565.1

3. Citramalate dehydratase
   Citramalate <-> H2O + Citraconate  (cytosol)

4. 3-methylmalate hydratase, EC 4.2.1.35
   H2O + Citraconate <-> D-erythro-3-Methylmalate  (cytosol)

5. 3-methylmalate dehydrogenase, EC 1.1.1
   NAD+ + D-erythro-3-Methylmalate -> H+ + NADH + 2-methyl-3-oxosuccinate  (cytosol)

6. 2-methyl-3-oxosuccinate decarboxylation, EC 4.1.1.3
   H+ + 2-methyl-3-oxosuccinate -> 2-Oxobutanoate + CO2  (cytosol)
   Genes: none (spontaneous)

7. Pyridoxal-5-phosphate synthase
   Glyceraldehyde 3-phosphate + L-Glutamine + Alpha-D-Ribose 5-phosphate -> L-Glutamate + H+ + 3 H2O + Phosphate + Pyridoxal 5'-phosphate  (cytosol)
   Genes: WP_013788565.1 and WP_013788566.1

8. Ornithine transacetylase, EC 2.3.1.35
   N2-Acetyl-L-ornithine + L-Glutamate <-> N-Acetyl-L-glutamate + Ornithine  (cytosol)
   Genes: WP_013787022.1 or WP_013787512.1